Menaquinone biosynthesis in Pirellulimonas nuda

Class: Quinol/quinone metabolism. Proteins placed by automatic annotation (unreviewed entries).

Sub-pathway: menaquinol from 1,4-dihydroxy-2-naphthoate
Step 2 of 2: demethylmenaquinone methyltransferase (EC 2.1.1.163). Genes: ubiE_4 (Pla175_14990, A0A518D9L4)
  a 2-demethylmenaquinol + S-adenosyl-L-methionine = a menaquinol + S-adenosyl-L-homocysteine + H(+) [RHEA:42640]

Not placed at a step:
Member: aminodeoxyfutalosine synthase (EC 2.5.1.120). Genes: mqnE_1 (Pla175_15020, A0A518D9H3)
  3-[(1-carboxyvinyl)-oxy]benzoate + S-adenosyl-L-methionine + H2O = 6-amino-6-deoxyfutalosine + hydrogencarbonate + L-methionine + H(+) [RHEA:33075]
Member: cyclic dehypoxanthinyl futalosine synthase (EC 1.21.98.1). Genes: mqnE_2 (Pla175_20840, A0A518DB81)
  dehypoxanthine futalosine + S-adenosyl-L-methionine = cyclic dehypoxanthinylfutalosinate + 5'-deoxyadenosine + L-methionine + H(+) [RHEA:33083]
Member: 5,8-dihydroxy-2-naphthoate synthase (EC 4.1.99.29). Genes: mqnD (Pla175_51640, A0A518DJT1)
  cyclic dehypoxanthinylfutalosinate = 1,4-dihydroxy-6-naphthoate + dihydroxyacetone [RHEA:33087]
Member: chorismate dehydratase (EC 4.2.1.151). Genes: mqnA (Pla175_20830, A0A518DB73)
  chorismate = 3-[(1-carboxyvinyl)-oxy]benzoate + H2O [RHEA:40051]
